Pyridoxine 5'-phosphate biosynthesis in Pelagibacterium luteolum

Class: Cofactor biosynthesis. Proteins placed by automatic annotation (unreviewed entries).

Sub-pathway: pyridoxine 5'-phosphate from D-erythrose 4-phosphate
Step 4 of 5: 4-hydroxythreonine-4-phosphate dehydrogenase (EC 1.1.1.262). Genes: pdxA (SAMN04487974_10525, A0A1G7VVC5)
  4-(phosphooxy)-L-threonine + NAD(+) = 3-amino-2-oxopropyl phosphate + CO2 + NADH [RHEA:32275]
Step 5 of 5: pyridoxine 5'-phosphate synthase (EC 2.6.99.2). Genes: pdxJ (SAMN04487974_10366, A0A1G7UIH8)
  3-amino-2-oxopropyl phosphate + 1-deoxy-D-xylulose 5-phosphate = pyridoxine 5'-phosphate + phosphate + 2 H2O + H(+) [RHEA:15265]
